Regulon: C.cajan_31493 targets
Species: Cajanus cajan
Database: PlantRegMap
Method: promoter motif matches that lie in conserved elements or pass the FunTFBS conservation filter

Targets with a functional binding site (FunTFBS) (11):
C.cajan_30904, C.cajan_44344, C.cajan_27774, C.cajan_08305, C.cajan_04054, C.cajan_28192, C.cajan_19831, C.cajan_25211, C.cajan_10680, C.cajan_37565, C.cajan_02745

Targets with a motif in a conserved element (61):
C.cajan_10802, C.cajan_15625, C.cajan_02846, C.cajan_30157, C.cajan_36707, C.cajan_29749, C.cajan_24868, C.cajan_22340, C.cajan_13914, C.cajan_32112, C.cajan_28794, C.cajan_10758, C.cajan_03771, C.cajan_04683, C.cajan_13596, C.cajan_29959, C.cajan_01189, C.cajan_27394, C.cajan_33996, C.cajan_36670, C.cajan_02682, C.cajan_38304, C.cajan_21071, C.cajan_35260, C.cajan_23111,
C.cajan_13565, C.cajan_15921, C.cajan_23109, C.cajan_17157, C.cajan_18732, C.cajan_21467, C.cajan_43274, C.cajan_07171, C.cajan_33788, C.cajan_09953, C.cajan_08261, C.cajan_46100, C.cajan_10846, C.cajan_26823, C.cajan_36937, C.cajan_24489, C.cajan_07409, C.cajan_00928, C.cajan_16604, C.cajan_21505, C.cajan_33661, C.cajan_06991, C.cajan_16515, C.cajan_25138, C.cajan_06651,
C.cajan_24609, C.cajan_31088, C.cajan_10635, C.cajan_00238, C.cajan_13092, C.cajan_29092, C.cajan_38962, C.cajan_23502, C.cajan_01664, C.cajan_40843, C.cajan_14506
